Fatty acid biosynthesis in Pontibacillus marinus BH030004 = DSM 16465

Class: Lipid metabolism. Proteins placed by automatic annotation (unreviewed entries).

Member: beta-ketoacyl-[acyl-carrier-protein] synthase III (EC 2.3.1.180); branched-chain beta-ketoacyl-[acyl-carrier-protein] synthase (EC 2.3.1.300). Genes: fabH (N783_12800, A0A0A5G1Z7)
  malonyl-[ACP] + acetyl-CoA + H(+) = 3-oxobutanoyl-[ACP] + CO2 + CoA [RHEA:12080]
  2-methylpropanoyl-CoA + malonyl-[ACP] + H(+) = 4-methyl-3-oxopentanoyl-[ACP] + CO2 + CoA [RHEA:42268]
  butanoyl-CoA + malonyl-[ACP] + H(+) = 3-oxohexanoyl-[ACP] + CO2 + CoA [RHEA:42248]
  3-methylbutanoyl-CoA + malonyl-[ACP] + H(+) = 5-methyl-3-oxohexanoyl-[ACP] + CO2 + CoA [RHEA:42272]
  hexanoyl-CoA + malonyl-[ACP] + H(+) = 3-oxooctanoyl-[ACP] + CO2 + CoA [RHEA:42256]
  propanoyl-CoA + malonyl-[ACP] + H(+) = 3-oxopentanoyl-[ACP] + CO2 + CoA [RHEA:42244]
  (2S)-2-methylbutanoyl-CoA + malonyl-[ACP] + H(+) = (4S)-4-methyl-3-oxohexanoyl-[ACP] + CO2 + CoA [RHEA:42276]
  pentanoyl-CoA + malonyl-[ACP] + H(+) = 3-oxoheptanoyl-[ACP] + CO2 + CoA [RHEA:42252]
  heptanoyl-CoA + malonyl-[ACP] + H(+) = 3-oxononanoyl-[ACP] + CO2 + CoA [RHEA:42260]
Member: 3-oxoacyl-[acyl-carrier-protein] reductase (EC 1.1.1.100). Genes: N783_03680 (A0A0A5FU53)
  a (3R)-hydroxyacyl-[ACP] + NADP(+) = a 3-oxoacyl-[ACP] + NADPH + H(+) [RHEA:17397]
Member: beta-ketoacyl-[acyl-carrier-protein] synthase I (EC 2.3.1.41); beta-ketoacyl-[acyl-carrier-protein] synthase II (EC 2.3.1.179). Genes: N783_12795 (A0A0A5G4H8)
  a fatty acyl-[ACP] + malonyl-[ACP] + H(+) = a 3-oxoacyl-[ACP] + holo-[ACP] + CO2 [RHEA:22836]
  (9Z)-hexadecenoyl-[ACP] + malonyl-[ACP] + H(+) = 3-oxo-(11Z)-octadecenoyl-[ACP] + holo-[ACP] + CO2 [RHEA:55040]
Other members. Genes: acpP (N783_03675, A0A0A5FWN6), N783_17060 (A0A0A5GGZ9)
